# Penicillin and cephalosporin biosynthesis - Microbacterium betulae
KEGG pathway mbet00311
Organism: Microbacterium betulae (Prokaryotes > Bacteria > Actinomycetota > Microbacterium)
Projected from a reference pathway through KEGG orthologs, so not all of it need apply to this organism.
Class: Metabolism > Biosynthesis of other secondary metabolites

Reactions
  Cephalosporin C => Deacetylcephalosporin C. Cephalosporin C + H2O <=> Deacetylcephalosporin C + Acetate (R03062, EC 3.1.1.41). Catalysed by cephalosporin-C deacetylase: N8K70_06400.
  Penicillin => Penicilloic acid. Penicillin + H2O <=> Penicilloic acid (R06363, EC 3.5.2.6). Catalysed by beta-lactamase class A: N8K70_16630.
